TRNA-queuosine biosynthesis in Shimia aestuarii

Class: tRNA modification. Proteins placed by automatic annotation (unreviewed entries).

Member: tRNA-guanosine(34) preQ1 transglycosylase (EC 2.4.2.29). Genes: tgt (SAMN04488042_10257, A0A1I4LEY8)
  7-aminomethyl-7-carbaguanine + guanosine(34) in tRNA = 7-aminomethyl-7-carbaguanosine(34) in tRNA + guanine [RHEA:24104]
Member: S-adenosylmethionine:tRNA ribosyltransferase-isomerase (EC 2.4.99.17). Genes: queA (SAMN04488042_105235, A0A1I4PHE6)
  7-aminomethyl-7-carbaguanosine(34) in tRNA + S-adenosyl-L-methionine = epoxyqueuosine(34) in tRNA + adenine + L-methionine + 2 H(+) [RHEA:32155]
Member: epoxyqueuosine reductase (EC 1.17.99.6). Genes: queG (SAMN04488042_1011220, A0A1I4JXN5)
  epoxyqueuosine(34) in tRNA + AH2 = queuosine(34) in tRNA + A + H2O [RHEA:32159]
